EMBL GEMs Methylocapsa aurea KYG T: Lipopolysaccharide Biosynthesis / Recycling
Organism: Methylocapsa aurea KYG T
4 reactions.
The model file names no subsystems; reactions are grouped by the subsystem or pathway that their identifiers have in BiGG, VMH, KEGG or MetaCyc, so a group may be only a fragment of its pathway.

- Undecaprenyl phosphate + UDPgalactose → UMP + Undecaprenyl-diphosphate-galactose in the cytosol. Galactosyltransferase LPS O antigen biosynthesis, no gene assigned.
- DTDP-L-rhamnose + Undecaprenyl-diphosphate-galactose → DTDP + H+ + Undecaprenyl-diphosphate-galactose-rhamnose in the cytosol. Rhamnosyl transferase LPS O antigen biosynthesis, no gene assigned.
- GDP-D-mannose + Undecaprenyl-diphosphate-galactose-rhamnose → GDP + H+ + Undecaprenyl-diphosphate-galactose-rhamnose-mannose in the cytosol. Mannosyl transferase LPS O antigen biosynthesis, no gene assigned.
- Undecaprenyl-diphosphate-galactose-rhamnose-mannose + CDP-abequose → CDP + H+ + Undecaprenyl diphosphate galactose-rhamnose-mannose-abequose in the cytosol. Abequosyl transferase LPS O antigen biosynthesis, no gene assigned.